Target: A6HZC7
Organism: Rattus norvegicus (translated from human by orthology)
Evidence: text mining, prediction, high-throughput screens or automatic expansion of pathway diagrams; not curated as such by hand
Identifier: A6HZC7

Text-mined or predicted regulation:
- Transcription factors without a cited paper, each regulates transcription of A6HZC7: A0A8I5ZMQ8, Esr1, Ets1, Fos, Foxa1, Foxp1, Gata3, Hnf4a, Tfap2c [PAZAR, DoRothEA confidence D]; A6HTZ6, A6JL60, Six5 [ENCODE-proximal]; A6IQQ6, Elf5, Mbd2, Sp4, Znf740, Zzz3 [ReMap, DoRothEA confidence D]; A6KC47 [PAZAR, ReMap, DoRothEA confidence B]; Egr1 [HOCOMOCO, PAZAR, DoRothEA confidence C]